Chorismate biosynthesis in Thermoanaerobacter uzonensis DSM 18761

Class: Metabolic intermediate biosynthesis. Proteins placed by automatic annotation (unreviewed entries).

Sub-pathway: chorismate from D-erythrose 4-phosphate and phosphoenolpyruvate
Step 2 of 7: 3-dehydroquinate synthase (EC 4.2.3.4). Genes: aroB (SAMN02745195_01580, A0A1M4XYB5)
  7-phospho-2-dehydro-3-deoxy-D-arabino-heptonate = 3-dehydroquinate + phosphate [RHEA:21968]
Step 3 of 7: 3-dehydroquinate dehydratase (EC 4.2.1.10). Genes: aroQ (SAMN02745195_00887, A0A1M4V9A9)
  3-dehydroquinate = 3-dehydroshikimate + H2O [RHEA:21096]
Step 4 of 7: shikimate dehydrogenase (NADP(+)) (EC 1.1.1.25); quinate/shikimate dehydrogenase [NAD(P)(+)] (EC 1.1.1.282); quinate/shikimate dehydrogenase (NAD(+)) (EC 1.1.1.24). Genes: aroE (SAMN02745195_00906, A0A1M4VAS4)
  shikimate + NADP(+) = 3-dehydroshikimate + NADPH + H(+) [RHEA:17737]
  shikimate + NAD(+) = 3-dehydroshikimate + NADH + H(+) [RHEA:17741]
  L-quinate + NAD(+) = 3-dehydroquinate + NADH + H(+) [RHEA:22364]
Step 5 of 7: shikimate kinase (EC 2.7.1.71). Genes: aroK (SAMN02745195_00891, A0A1M4V9G6)
  shikimate + ATP = 3-phosphoshikimate + ADP + H(+) [RHEA:13121]
Step 6 of 7: 3-phosphoshikimate 1-carboxyvinyltransferase (EC 2.5.1.19). Genes: aroA (SAMN02745195_01576, A0A1M4XXV7)
  3-phosphoshikimate + phosphoenolpyruvate = 5-O-(1-carboxyvinyl)-3-phosphoshikimate + phosphate [RHEA:21256]
Step 7 of 7: chorismate synthase (EC 4.2.3.5). Genes: aroC (SAMN02745195_01249, A0A1M4WQ44)
  5-O-(1-carboxyvinyl)-3-phosphoshikimate = chorismate + phosphate [RHEA:21020]
